Organism: Streptomyces taklimakanensis. Proteins placed by automatic annotation (unreviewed entries).

Sub-pathway: N(2)-acetyl-L-ornithine from L-glutamate
Step 1 of 4: amino-acid N-acetyltransferase (EC 2.3.1.1); glutamate N-acetyltransferase (EC 2.3.1.35). Genes: argJ (F0L17_03785, A0A6G2B7M5), argJ (F0L17_18210, A0A6G2BFF2)
  L-glutamate + acetyl-CoA = N-acetyl-L-glutamate + CoA + H(+) [RHEA:24292]
  N(2)-acetyl-L-ornithine + L-glutamate = N-acetyl-L-glutamate + L-ornithine [RHEA:15349]
Step 2 of 4: acetylglutamate kinase (EC 2.7.2.8). Genes: argB (F0L17_03780, A0A6G2B7M8)
  N-acetyl-L-glutamate + ATP = N-acetyl-L-glutamyl 5-phosphate + ADP [RHEA:14629]
Step 3 of 4: N-acetyl-gamma-glutamyl-phosphate reductase (EC 1.2.1.38). Genes: argC (F0L17_03790, A0A6G2B8M7)
  N-acetyl-L-glutamate 5-semialdehyde + phosphate + NADP(+) = N-acetyl-L-glutamyl 5-phosphate + NADPH + H(+) [RHEA:21588]
Step 4 of 4: acetylornithine transaminase (EC 2.6.1.11). Genes: argD (F0L17_03775, A0A6G2B864)
  N(2)-acetyl-L-ornithine + 2-oxoglutarate = N-acetyl-L-glutamate 5-semialdehyde + L-glutamate [RHEA:18049]

Sub-pathway: carbamoyl phosphate from bicarbonate
Step 1 of 1: carbamoyl-phosphate synthase (glutamine-hydrolyzing) (EC 6.3.5.5). Genes: carA (F0L17_03295, A0A6G2B7D3), carA (F0L17_10150, A0A6G2BB46)
  hydrogencarbonate + L-glutamine + 2 ATP + H2O = carbamoyl phosphate + L-glutamate + 2 ADP + phosphate + 2 H(+) [RHEA:18633]
  L-glutamine + H2O = L-glutamate + NH4(+) [RHEA:15889]
Step 1 of 1: carbamoyl-phosphate synthase (glutamine-hydrolyzing) (EC 6.3.5.5); carbamoyl-phosphate synthase (ammonia) (EC 6.3.4.16). Genes: carB (F0L17_03290, A0A6G2B7D8)
  hydrogencarbonate + L-glutamine + 2 ATP + H2O = carbamoyl phosphate + L-glutamate + 2 ADP + phosphate + 2 H(+) [RHEA:18633]
  hydrogencarbonate + NH4(+) + 2 ATP = carbamoyl phosphate + 2 ADP + phosphate + 2 H(+) [RHEA:18029]

Sub-pathway: L-arginine from L-ornithine and carbamoyl phosphate
Step 2 of 3: argininosuccinate synthase (EC 6.3.4.5). Genes: argG (F0L17_03745, A0A6G2B850)
  L-citrulline + L-aspartate + ATP = 2-(N(omega)-L-arginino)succinate + AMP + diphosphate + H(+) [RHEA:10932]
Step 3 of 3: argininosuccinate lyase (EC 4.3.2.1). Genes: argH (F0L17_03740, A0A6G2B8L8)
  2-(N(omega)-L-arginino)succinate = fumarate + L-arginine [RHEA:24020]

Not placed at a step:
Other members. Genes: argR (F0L17_03770, A0A6G2B7L7)

Pathway: L-arginine biosynthesis (amino-acid biosynthesis) in Streptomyces taklimakanensis.
